Pathway: Thyroid hormone signaling pathway - Panthera pardus (leopard)
KEGG pathway ppad04919
Organism: Panthera pardus (leopard) (Eukaryotes > Animals > Mammals > Carnivora)
The steps and any description are KEGG's general ones. This genome's genes are matched to them by orthology.
Class: Organismal Systems > Endocrine system

Interactions and regulation (reference wiring, genes placed by orthology)
* Triiodothyronine activates ITGAV.
* ITGAV indirectly activates PLCB3 group (PLCB3, PLCB2, PLCB4, PLCB1, PLCD1, PLCD3, PLCD4, PLCE1, PLCG1, PLCG2, PLCZ1, 109248742 [PLCD]) and HRAS/KRAS/NRAS.
* HRAS/KRAS/NRAS activates RAF1.
* RAF1 activates MAP2K1/MAP2K2 by phosphorylation.
* MAP2K1/MAP2K2 activates MAPK1/MAPK3 by phosphorylation.
* MAPK1/MAPK3 activates STAT1, TP53, ESR1 and THRB by phosphorylation.
* MAPK1/MAPK3 activates ATP1A2 group (ATP1A2, ATP1A3, ATP1A1, ATP1B2, ATP1B4, ATP1B1, ATP1B3, FXYD2, 109257219 [ATP1A]).
* PLCB3 group activates D-myo-Inositol 1,4,5-trisphosphate and Diacylglycerol.
* Diacylglycerol activates PRKCA/PRKCB/PRKCG.
* PRKCA/PRKCB/PRKCG indirectly activates MAPK1/MAPK3.
* PRKCA/PRKCB/PRKCG activates SLC9A1 by phosphorylation.
* 3',5'-Cyclic AMP activates PRKACB/PRKACA.
* PRKACB/PRKACA activates MAP2K1/MAP2K2.
* The complex of NCOR1 + SIN3A + HDAC1/HDAC2/HDAC3 binds the complex of THRA/THRB + RXRA/RXRB/RXRG.
* Triiodothyronine binds THRA/THRB.
* Thyroxine activates ITGAV.
* Calcium cation activates PRKCA/PRKCB/PRKCG.
* The complex of KAT2B/KAT2A + NCOA1/NCOA2/NCOA3 + EP300/CREBBP binds the complex of THRA/THRB + RXRA/RXRB/RXRG.
* The complex of MED4 group (MED4, MED12, MED12L, MED13, MED13L, MED14, MED16, MED17, MED24, MED27, MED30) + MED1 + MED4 group binds the complex of THRA/THRB + RXRA/RXRB/RXRG.
* Triiodothyronine activates ITGAV.
* ITGAV activates SRC.
* SRC activates PIK3CB group (PIK3CB, PIK3CD, PIK3CA, PIK3R2, PIK3R3, PIK3R1) by phosphorylation.
* PIK3CB group indirectly activates ATP1A2 group.
* PIK3CB group activates Phosphatidylinositol-3,4,5-trisphosphate.
* PIK3CB group activates THRA.
* PIK3CB group indirectly induces expression of RCAN2 and HIF1A.
* Phosphatidylinositol-3,4,5-trisphosphate activates AKT3/AKT2/AKT1.
* AKT3/AKT2/AKT1 activates MDM2, TBC1D4 and PFKFB2 by phosphorylation.
* AKT3/AKT2/AKT1 inhibits GSK3B, TSC2, BAD, FOXO1 and CASP9 by phosphorylation.
* TSC2 inhibits RHEB.
* RHEB activates MTOR.
* GSK3B inhibits CTNNB1 by phosphorylation.
* MDM2 inhibits TP53.
* HIF1A induces expression of SLC2A1 and PFKM/PFKL/PFKP.
* THRB induces expression of CCND1, GATA4, RCAN1, HIF1A, MYC, ATP2A3/ATP2A1/ATP2A2, PLN, WNT4 and CTNNB1.
* Triiodothyronine binds THRB and THRA.
* THRB activates PIK3CB group.
* PDPK1 activates AKT3/AKT2/AKT1.
* THRA induces expression of ATP2A3/ATP2A1/ATP2A2, PLN, WNT4, CTNNB1, NOTCH1 group (NOTCH1, NOTCH2, NOTCH3, NOTCH4, 109261419 [NOTCH4]) and BMP4.
* Thyroxine binds THRA.
* THRA activates ACTB/ACTG1.

Genes
* WNT4 (109274277): protein Wnt-4 isoform X1 [K00408]
* PFKM (109249031): ATP-dependent 6-phosphofructokinase, muscle type isoform X1 [K00850; EC 2.7.1.11]
* PFKL (109256938): ATP-dependent 6-phosphofructokinase, liver type isoform X1 [K00850; EC 2.7.1.11]
* PFKP (109273803): ATP-dependent 6-phosphofructokinase, platelet type isoform X1 [K00850; EC 2.7.1.11]
* PIK3CB (109259912): phosphatidylinositol 4,5-bisphosphate 3-kinase catalytic subunit beta isoform [K00922; EC 2.7.1.153]
* PIK3CD (109274075): phosphatidylinositol 4,5-bisphosphate 3-kinase catalytic subunit delta isoform isoform X1 [K00922; EC 2.7.1.153]
* PIK3CA (109275159): phosphatidylinositol 4,5-bisphosphate 3-kinase catalytic subunit alpha isoform [K00922; EC 2.7.1.153]
* PLCG1 (109272437): 1-phosphatidylinositol 4,5-bisphosphate phosphodiesterase gamma-1 isoform X1 [K01116; EC 3.1.4.11]
* FXYD2 (109278582): sodium/potassium-transporting ATPase subunit gamma isoform X1 [K01538]
* 109257219: sodium/potassium-transporting ATPase subunit alpha-4 isoform X1 [K01539; EC 7.2.2.13]
* ATP1A2 (109257221): sodium/potassium-transporting ATPase subunit alpha-2 [K01539; EC 7.2.2.13]
* ATP1A3 (109257944): sodium/potassium-transporting ATPase subunit alpha-3 isoform X1 [K01539; EC 7.2.2.13]
* ATP1A1 (109272127): sodium/potassium-transporting ATPase subunit alpha-1 isoform X1 [K01539; EC 7.2.2.13]
* ATP1B2 (109245933): sodium/potassium-transporting ATPase subunit beta-2 isoform X1 [K01540]
* ATP1B4 (109250740): protein ATP1B4 isoform X1 [K01540]
* ATP1B1 (109251996): sodium/potassium-transporting ATPase subunit beta-1 [K01540]
* ATP1B3 (109260258): sodium/potassium-transporting ATPase subunit beta-3 [K01540]
* DIO1 (109266846): type I thyroxine 5'-deiodinase [K01562; EC 1.21.99.4]
* CTNNB1 (109248805): catenin beta-1 [K02105]
* BAD (109246663): bcl2-associated agonist of cell death [K02158]
* NOTCH1 (109258770): Notch 1 [K02599]
* PIK3R2 (109247606): phosphatidylinositol 3-kinase regulatory subunit beta [K02649]
* PIK3R3 (109266953): phosphatidylinositol 3-kinase regulatory subunit gamma [K02649]
* PIK3R1 (109275060): phosphatidylinositol 3-kinase regulatory subunit alpha isoform X1 [K02649]
* PRKCA (109277056): protein kinase C alpha type isoform X1 [K02677; EC 2.7.11.13]
* HRAS (109259759): GTPase HRas [K02833]
* GSK3B (109266441): glycogen synthase kinase-3 beta isoform X1 [K03083; EC 2.7.11.26]
* PRKACB (109246175): cAMP-dependent protein kinase catalytic subunit beta isoform X1 [K04345; EC 2.7.11.11]
* PRKACA (109253991): cAMP-dependent protein kinase catalytic subunit alpha isoform X1 [K04345; EC 2.7.11.11]
* RAF1 (109257492): RAF proto-oncogene serine/threonine-protein kinase isoform X1 [K04366; EC 2.7.11.1]
* MAP2K1 (109262816): dual specificity mitogen-activated protein kinase kinase 1 isoform X1 [K04368; EC 2.7.12.2]
* MAP2K2 (109255967): dual specificity mitogen-activated protein kinase kinase 2 isoform X1 [K04369; EC 2.7.12.2]
* MAPK1 (109259699): mitogen-activated protein kinase 1 [K04371; EC 2.7.11.24]
* MAPK3 (109261343): mitogen-activated protein kinase 3 [K04371; EC 2.7.11.24]
* MYC (109273136): myc proto-oncogene protein [K04377]
* CASP9 (109274153): caspase-9 isoform X1 [K04399; EC 3.4.22.62]
* TP53 (109245932): cellular tumor antigen p53 [K04451]
* AKT3 (109251379): RAC-gamma serine/threonine-protein kinase isoform X1 [K04456; EC 2.7.11.1]
* AKT2 (109256570): RAC-beta serine/threonine-protein kinase [K04456; EC 2.7.11.1]
* AKT1 (109257810): RAC-alpha serine/threonine-protein kinase isoform X1 [K04456; EC 2.7.11.1]
* EP300 (109265617): histone acetyltransferase p300 [K04498; EC 2.3.1.48]
* CREBBP (109278438): LOW QUALITY PROTEIN: CREB-binding protein [K04498; EC 2.3.1.48]
* CCND1 (109246902): G1/S-specific cyclin-D1 [K04503]
* NCOR1 (109245811): nuclear receptor corepressor 1 isoform X1 [K04650]
* BMP4 (109268456): bone morphogenetic protein 4 isoform X1 [K04662]
* THRA (109247439): thyroid hormone receptor alpha [K05547]
* ACTB (109251167): actin, cytoplasmic 1 [K05692]
* ACTG1 (109276785): actin, cytoplasmic 2 [K05692]
* SRC (109272472): proto-oncogene tyrosine-protein kinase Src isoform X1 [K05704; EC 2.7.10.2]
* SLC9A1 (109256776): sodium/hydrogen exchanger 1 [K05742]
* PLN (109248471): cardiac phospholamban [K05852]
* ATP2A3 (109255119): sarcoplasmic/endoplasmic reticulum calcium ATPase 3 isoform X1 [K05853; EC 7.2.2.10]
* ATP2A1 (109256497): sarcoplasmic/endoplasmic reticulum calcium ATPase 1 isoform X1 [K05853; EC 7.2.2.10]
* ATP2A2 (109277669): sarcoplasmic/endoplasmic reticulum calcium ATPase 2 [K05853; EC 7.2.2.10]
* 109248742: 1-phosphatidylinositol 4,5-bisphosphate phosphodiesterase delta-1-like [K05857; EC 3.1.4.11]
* PLCD1 (109248743): 1-phosphatidylinositol 4,5-bisphosphate phosphodiesterase delta-1 isoform X1 [K05857; EC 3.1.4.11]
* PLCD3 (109258216): 1-phosphatidylinositol 4,5-bisphosphate phosphodiesterase delta-3 isoform X1 [K05857; EC 3.1.4.11]
* PLCD4 (109265062): 1-phosphatidylinositol 4,5-bisphosphate phosphodiesterase delta-4 isoform X1 [K05857; EC 3.1.4.11]
* PLCB3 (109246661): 1-phosphatidylinositol 4,5-bisphosphate phosphodiesterase beta-3 isoform X1 [K05858; EC 3.1.4.11]
* PLCB2 (109263166): 1-phosphatidylinositol 4,5-bisphosphate phosphodiesterase beta-2 isoform X1 [K05858; EC 3.1.4.11]
* PLCB4 (109274721): 1-phosphatidylinositol 4,5-bisphosphate phosphodiesterase beta-4 isoform X1 [K05858; EC 3.1.4.11]
* PLCB1 (109274722): 1-phosphatidylinositol 4,5-bisphosphate phosphodiesterase beta-1 isoform X1 [K05858; EC 3.1.4.11]
* PLCG2 (109245637): 1-phosphatidylinositol 4,5-bisphosphate phosphodiesterase gamma-2 [K05859; EC 3.1.4.11]
* PLCE1 (109264678): LOW QUALITY PROTEIN: 1-phosphatidylinositol 4,5-bisphosphate phosphodiesterase epsilon-1-like [K05860; EC 3.1.4.11]
* PLCZ1 (109268558): 1-phosphatidylinositol 4,5-bisphosphate phosphodiesterase zeta-1 [K05861; EC 3.1.4.11]
* KAT2B (109258462): histone acetyltransferase [K06062; EC 2.3.1.48]
* KAT2A (109258521): histone acetyltransferase [K06062; EC 2.3.1.48]
* HDAC1 (109255290): histone deacetylase 1 isoform X1 [K06067; EC 3.5.1.98]
* HDAC2 (109263573): histone deacetylase 2 isoform X1 [K06067; EC 3.5.1.98]
* PDPK1 (109278175): 3-phosphoinositide-dependent protein kinase 1 isoform X1 [K06276; EC 2.7.11.1]
* ITGAV (109274234): integrin alpha-V [K06487]
* MDM2 (109270482): E3 ubiquitin-protein ligase Mdm2 isoform X1 [K06643; EC 2.3.2.27]
* FOXO1 (109266009): forkhead box protein O1 [K07201]
* MTOR (109274103): serine/threonine-protein kinase mTOR [K07203; EC 2.7.11.1]
* TSC2 (109278145): tuberin isoform X1 [K07207]
* RHEB (109252395): GTP-binding protein Rheb isoform X1 [K07208]
* SLC2A1 (109254908): solute carrier family 2, facilitated glucose transporter member 1 [K07299]
* DIO3 (109274568): thyroxine 5-deiodinase [K07754; EC 1.21.99.3]
* KRAS (109268745): GTPase KRas isoform X1 [K07827]
* NRAS (109272105): GTPase NRas [K07828]
* SLC16A10 (109263548): MFS transporter, MCT family, solute carrier family 16 (monocarboxylic acid transporters), member 10 [K08187]
* SLC16A2 (109260151): MFS transporter, MCT family, solute carrier family 16 (monocarboxylic acid transporters), member 2 [K08231]
* HIF1A (109268360): hypoxia-inducible factor 1-alpha [K08268]
* THRB (109251395): thyroid hormone receptor beta [K08362]
* RXRA (109258269): retinoic acid receptor RXR-alpha isoform X1 [K08524]
* RXRB (109271425): retinoic acid receptor RXR-beta isoform X1 [K08525]
* RXRG (109276632): retinoic acid receptor RXR-gamma isoform X1 [K08526]
* ESR1 (109256413): estrogen receptor alpha [K08550]
* SLCO1C1 (109268689): solute carrier organic anion transporter family, member 1C [K08747]
* NCOA1 (109267562): nuclear receptor coactivator 1 [K09101; EC 2.3.1.48]
* GATA4 (109262390): GATA-binding protein 4 [K09183]
* GATA4 (109262391): GATA-binding protein 4 [K09183]
* STAT1 (109274693): signal transducer and activator of transcription 1-alpha/beta [K11220]
* NCOA2 (109269324): nuclear receptor coactivator 2 [K11255]
* NCOA3 (109272315): nuclear receptor coactivator 3 [K11256; EC 2.3.1.48]
* HDAC3 (109252210): histone deacetylase 3 isoform X1 [K11404; EC 3.5.1.98]
* SIN3A (109262666): paired amphipathic helix protein Sin3a isoform X1 [K11644]
* MED17 (109267354): mediator of RNA polymerase II transcription subunit 17 [K15133]
* MED30 (109273238): mediator of RNA polymerase II transcription subunit 30 [K15143]
* MED1 (109247413): mediator of RNA polymerase II transcription subunit 1 [K15144]
* MED4 (109265949): mediator of RNA polymerase II transcription subunit 4 [K15146]
* MED14 (109248032): mediator of RNA polymerase II transcription subunit 14 [K15156]
* MED16 (109257709): mediator of RNA polymerase II transcription subunit 16 [K15159]
* MED12 (109254611): mediator of RNA polymerase II transcription subunit 12 [K15162]
* MED12L (109261091): mediator of RNA polymerase II transcription subunit 12 [K15162]
* MED13 (109256101): mediator of RNA polymerase II transcription subunit 13 [K15164]
* MED13L (109277590): mediator of RNA polymerase II transcription subunit 13 [K15164]
* MED24 (109247437): mediator of RNA polymerase II transcription subunit 24 [K15167]
* MED27 (109249995): mediator of RNA polymerase II transcription subunit 27 [K15170]
* RCAN1 (109249748): calcipressin-1 isoform X1 [K17901]
* TBC1D4 (109264220): TBC1 domain family member 4 isoform X1 [K17902]
* RCAN2 (109271702): calcipressin-2 [K17903]
* DIO2 (109260795): type II thyroxine 5'-deiodinase [K17904; EC 1.21.99.4]
* PFKFB2 (109255494): 6-phosphofructo-2-kinase / fructose-2,6-biphosphatase 2 [K19029; EC 2.7.1.105, 3.1.3.46]
* PRKCB (109255537): protein kinase C beta type isoform X1 [K19662; EC 2.7.11.13]
* PRKCG (109259277): protein kinase C gamma type isoform X1 [K19663; EC 2.7.11.13]
* NOTCH2 (109272166): Notch 2 [K20994]
* NOTCH3 (109247511): Notch 3 [K20995]
* NOTCH4 (109260560): Notch 4 [K20996]
* 109261419: Notch 4 [K20996]
